Pathway: Viral life cycle - HIV-1 - Massilia varians
KEGG pathway mvar03250
Organism: Massilia varians (Prokaryotes > Bacteria > Betaproteobacteria > Massilia)
Projected from a reference pathway through KEGG orthologs, so not all of it need apply to this organism.
Class: Genetic Information Processing > Information processing in viruses

Genes
  ppiB-2 (MasN3_22220): peptidyl-prolyl cis-trans isomerase B [K03767; EC 5.2.1.8]
